Pathway: Amino sugar and nucleotide sugar metabolism - Oligella ureolytica
KEGG pathway oue00520
Organism: Oligella ureolytica (Prokaryotes > Bacteria > Betaproteobacteria > Oligella)
Genes are placed on KEGG's reference pathway by orthology. The organism may not use every step.
Class: Metabolism > Glycan biosynthesis and metabolism

## UDP-MurNAc biosynthesis, anhMurNAc => UDP-MurNAc (module M00996, complete in this genome)
(1) 1,6-Anhydro-N-acetyl-beta-muramate => N-Acetylmuramic acid 6-phosphate. ATP + 1,6-Anhydro-N-acetyl-beta-muramate + H2O <=> ADP + N-Acetylmuramic acid 6-phosphate (R12755, EC 2.7.1.170). Catalysed by anhydro-N-acetylmuramic acid kinase: I6G29_05070.
(2) N-Acetylmuramic acid 6-phosphate => N-Acetylmuramate. N-Acetylmuramic acid 6-phosphate + H2O <=> N-Acetylmuramate + Orthophosphate (R11785, EC 3.1.3.105). Catalysed by N-acetyl-D-muramate 6-phosphate phosphatase: I6G29_12500.
(3) N-Acetylmuramate => N-Acetylmuramic acid alpha-1-phosphate. N-Acetylmuramate + ATP <=> N-Acetylmuramic acid alpha-1-phosphate + ADP (R11024, EC 2.7.1.221). Catalysed by N-acetylmuramate 1-kinase: I6G29_03610.
(4) N-Acetylmuramic acid alpha-1-phosphate => UDP-N-acetylmuramate. N-Acetylmuramic acid alpha-1-phosphate + UTP <=> UDP-N-acetylmuramate + Diphosphate (R11025, EC 2.7.7.99). Catalysed by N-acetyl-alpha-D-muramate 1-phosphate uridylyltransferase: I6G29_03615.

## UDP-MurNAc biosynthesis, Fru-6P => UDP-MurNAc (module M00995, partly present)
(1) D-Fructose 6-phosphate => D-Glucosamine 6-phosphate. Reaction R00768. No gene is listed for this step.
(2) D-Glucosamine 6-phosphate <=> alpha-D-Glucosamine 1-phosphate. alpha-D-Glucosamine 1-phosphate <=> D-Glucosamine 6-phosphate (R02060, EC 5.4.2.10). Catalysed by phosphoglucosamine mutase: glmM (I6G29_03390).
(3) alpha-D-Glucosamine 1-phosphate => N-Acetyl-alpha-D-glucosamine 1-phosphate. Acetyl-CoA + alpha-D-Glucosamine 1-phosphate <=> CoA + N-Acetyl-alpha-D-glucosamine 1-phosphate (R05332, EC 2.3.1.157). Catalysed by bifunctional UDP-N-acetylglucosamine pyrophosphorylase / glucosamine-1-phosphate N-acetyltransferase: glmU (I6G29_06085).
(4) N-Acetyl-alpha-D-glucosamine 1-phosphate => UDP-N-acetyl-alpha-D-glucosamine. UTP + N-Acetyl-alpha-D-glucosamine 1-phosphate <=> Diphosphate + UDP-N-acetyl-alpha-D-glucosamine (R00416, EC 2.7.7.23). Catalysed by bifunctional UDP-N-acetylglucosamine pyrophosphorylase / glucosamine-1-phosphate N-acetyltransferase: glmU.
(5) UDP-N-acetyl-alpha-D-glucosamine => UDP-N-acetyl-3-(1-carboxyvinyl)-D-glucosamine. Phosphoenolpyruvate + UDP-N-acetyl-alpha-D-glucosamine <=> UDP-N-acetyl-3-(1-carboxyvinyl)-D-glucosamine + Orthophosphate (R00660, EC 2.5.1.7). Catalysed by UDP-N-acetylglucosamine 1-carboxyvinyltransferase: murA (I6G29_06015).
(6) UDP-N-acetyl-3-(1-carboxyvinyl)-D-glucosamine => UDP-N-acetylmuramate. UDP-N-acetylmuramate + NAD+ <=> UDP-N-acetyl-3-(1-carboxyvinyl)-D-glucosamine + NADH + H+ (R03191, EC 1.3.1.98). Catalysed by UDP-N-acetylmuramate dehydrogenase: murB (I6G29_03175). Alternatively: UDP-N-acetylmuramate + NADP+ <=> UDP-N-acetyl-3-(1-carboxyvinyl)-D-glucosamine + NADPH + H+ (R03192, EC 1.3.1.98). Catalysed by UDP-N-acetylmuramate dehydrogenase: murB.

## UDP-Glc biosynthesis, Glc => UDP-Glc (module M00549, partly present)
(1) alpha-D-Glucose => alpha-D-Glucose 6-phosphate. Reaction R01786 or R02189. No gene is listed for this step.
(2) alpha-D-Glucose 6-phosphate <=> D-Glucose 1-phosphate. D-Glucose 1-phosphate <=> alpha-D-Glucose 6-phosphate (R00959, EC 5.4.2.2). Catalysed by phosphomannomutase / phosphoglucomutase: I6G29_04545.
(3) D-Glucose 1-phosphate <=> UDP-glucose. UTP + D-Glucose 1-phosphate <=> Diphosphate + UDP-glucose (R00289, EC 2.7.7.9). Catalysed by UTP--glucose-1-phosphate uridylyltransferase: galU (I6G29_08765).

## Further reactions
* UDP-glucose => UDP-glucuronate. UDP-glucose + H2O + 2 NAD+ <=> UDP-glucuronate + 2 NADH + 2 H+ (R00286, EC 1.1.1.22). Catalysed by UDPglucose 6-dehydrogenase: I6G29_08740.
* D-Mannose 6-phosphate <=> D-Mannose 1-phosphate (R01818, EC 5.4.2.8). Catalysed by phosphomannomutase / phosphoglucomutase: I6G29_04545.
* D-Glucosamine 6-phosphate => D-Fructose 6-phosphate. D-Glucosamine 6-phosphate + H2O <=> D-Fructose 6-phosphate + Ammonia (R00765, EC 3.5.99.6). Catalysed by glucosamine-6-phosphate deaminase: nagB (I6G29_11040).
* UDP-N-acetyl-alpha-D-glucosamine <=> UDP-N-acetyl-D-galactosamine (R00418, EC 5.1.3.7). Catalysed by UDP-N-acetylglucosamine/UDP-N-acetyl-alpha-D-glucosaminouronate 4-epimerase: tviC (I6G29_04565).
* N-Acetyl-D-glucosamine => N-Acetyl-alpha-D-glucosamine 1-phosphate. N-Acetyl-D-glucosamine + ATP <=> N-Acetyl-alpha-D-glucosamine 1-phosphate + ADP (R08968, EC 2.7.1.162, 2.7.1.-). Catalysed by N-acetylmuramate 1-kinase: I6G29_03610.
* Chitobiose => N-Acetyl-D-glucosamine. Chitobiose + H2O <=> 2 N-Acetyl-D-glucosamine (R00022, EC 3.2.1.52). Catalysed by beta-N-acetylhexosaminidase: nagZ (I6G29_11890).
* alpha-D-Glucose 6-phosphate <=> beta-D-Fructose 6-phosphate (R02740, EC 5.3.1.9). Catalysed by glucose-6-phosphate isomerase: pgi (I6G29_08760).
* alpha-D-Glucose 6-phosphate <=> D-Fructose 6-phosphate (R13199, EC 5.3.1.9). Catalysed by glucose-6-phosphate isomerase: pgi.
* D-Mannose => D-Mannose 6-phosphate. Protein N(pi)-phospho-L-histidine + D-Mannose <=> Protein histidine + D-Mannose 6-phosphate (R02630, EC 2.7.1.191). Catalysed by mannose PTS system EIIA component: I6G29_01030.

## Other genes on the map
* I6G29_01505: Gfo/Idh/MocA family oxidoreductase [K13016; EC 1.1.1.335]
* I6G29_01495: DegT/DnrJ/EryC1/StrS family aminotransferase [K13017; EC 2.6.1.98]
* I6G29_01400: N-acetyltransferase [K13018; EC 2.3.1.201]
* wbpD (I6G29_01500): UDP-2-acetamido-3-amino-2,3-dideoxy-D-glucuronate N-acetyltransferase [K13018; EC 2.3.1.201]
* wecB (I6G29_01430): UDP-N-acetylglucosamine 2-epimerase (non-hydrolyzing) [K13019; EC 5.1.3.23]
* tviB (I6G29_01510): Vi polysaccharide biosynthesis UDP-N-acetylglucosamine C-6 dehydrogenase TviB [K02474; EC 1.1.1.136, 1.1.1.-]
* tviB (I6G29_04570): Vi polysaccharide biosynthesis UDP-N-acetylglucosamine C-6 dehydrogenase TviB [K02474; EC 1.1.1.136, 1.1.1.-]
* I6G29_02460: CDP-6-deoxy-delta-3,4-glucoseen reductase [K00523; EC 1.17.1.1]

## Modules complete in this genome
* UDP-MurNAc biosynthesis, anhMurNAc => UDP-MurNAc (M00996)
